One subsystem of KBase model GCF_000151105.2, a genome-scale metabolic model of Thermococcus barophilus MP: 10 reactions.
The model file names no subsystems; reactions are grouped by the subsystem or pathway that their identifiers have in BiGG, VMH, KEGG or MetaCyc, so a group may be only a fragment of its pathway.

- ATP + heptosyl-heptosyl-kdo2-lipidA → ADP + 4 H+ + phospho-heptosyl-heptosyl-kdo2-lipidA in the cytosol. LPS heptose kinase I (LPS core synthesis), no gene assigned.
- ADP-L-glycero-D-manno-heptose + phospho-heptosyl-heptosyl-kdo2-lipidA → ADP + heptosyl-phospho-heptosyl-heptosyl-kdo2-lipidA in the cytosol. heptosyltransferase III (LPS core synthesis), no gene assigned.
- ATP + heptosyl-phospho-heptosyl-heptosyl-kdo2-lipidA → ADP + H+ + phospho-heptosyl-phospho-heptosyl-heptosyl-kdo2-lipidA in the cytosol. LPS heptose kinase II (LPS core synthesis), no gene assigned.
- CMP-KDO + phospho-heptosyl-phospho-heptosyl-heptosyl-kdo2-lipidA → CMP + H+ + kdo-phospho-heptosyl-phospho-heptosyl-heptosyl-kdo2-lipidA in the cytosol. 3-deoxy-D-manno-octulosonic acid transferase III (LPS core biosynthesis), no gene assigned.
- 4 H+ + dTDP-rhamnose + kdo-phospho-heptosyl-phospho-heptosyl-heptosyl-kdo2-lipidA → dTDP + inner core oligosaccharide lipid A in the cytosol. rhamnosyltransferase I (LPS core biosynthesis), no gene assigned.
- UDP-glucose + inner core oligosaccharide lipid A → UDP + 4 H+ + glucosyl-inner core oligosaccharide lipid A in the cytosol. glucosyltransferase I (LPS core synthesis), no gene assigned.
- UDP-glucose + glucosyl-inner core oligosaccharide lipid A → UDP + galactosyl-glucosyl-inner core oligosaccharide lipid A in the cytosol. galactosyltransferase I (LPS core synthesis), no gene assigned.
- UDP-glucose + galactosyl-glucosyl-inner core oligosaccharide lipid A → UDP + glucosyl-galactosyl-glucosyl-inner core oligosaccharide lipid A in the cytosol. glucosyltransferase II (LPS core synthesis), no gene assigned.
- UDP-glucose + glucosyl-galactosyl-glucosyl-inner core oligosaccharide lipid A → UDP + glucosyl-glucosyl-galactosyl-glucosyl-inner core oligosaccharide lipid A in the cytosol. glucosyltransferase III (LPS core synthesis), no gene assigned.
- ADP-L-glycero-D-manno-heptose + glucosyl-glucosyl-galactosyl-glucosyl-inner core oligosaccharide lipid A → ADP + core oligosaccharide lipid A in the cytosol. heptosyltransferase IV (LPS core synthesis), no gene assigned.

Subsystem: Lipopolysaccharide Biosynthesis / Recycling